Protein biosynthesis > organelle machinery > plastidial ribosome > large ribosomal subunit proteome > component psRPL19
Marchantia polymorpha, MapMan bin assignment (PLAZA 5.0)

Identifier: 17.7.2.1.17
Parent bin: Protein biosynthesis > organelle machinery > plastidial ribosome > large ribosomal subunit proteome

Genes assigned to this bin (1):
- Mapoly0007s0262
